Lipid metabolism > glycerolipid metabolism > phosphatidylethanolamine metabolism > mitochondrial phosphatidylserine decarboxylation pathway > membrane juxtaposition-dependent route > MICOS complex > component *(Mic60)
Solanum tuberosum, MapMan bin assignment (Mercator4 v7, UniTato)

Identifier: 5.2.3.3.2.1.1
Parent bin: Lipid metabolism > glycerolipid metabolism > phosphatidylethanolamine metabolism > mitochondrial phosphatidylserine decarboxylation pathway > membrane juxtaposition-dependent route > MICOS complex

Genes assigned to this bin (2):
- Soltu.DM.04G022250
- Soltu.DM.04G022260
